A KEGG organism pathway
Organism: Proteus hauseri (Prokaryotes > Bacteria > Enterobacteria > Proteus)
The steps and any description are KEGG's general ones. This genome's genes are matched to them by orthology.

Genes:
- PH4a_08030: undecaprenyl-phosphate alpha-N-acetylglucosaminyl 1-phosphate transferase [K02851; EC 2.7.8.33, 2.7.8.35]
- PH4a_08085: lipopolysaccharide N-acetylmannosaminouronosyltransferase [K02852; EC 2.4.1.180]
- PH4a_08075: TDP-N-acetylfucosamine:lipid II N-acetylfucosaminyltransferase [K12582; EC 2.4.1.325]
- PH4a_07340: serine O-acetyltransferase [K00640; EC 2.3.1.30]

The pathway described above: Exopolysaccharide biosynthesis - Proteus hauseri
KEGG pathway phau00543
Class: Metabolism > Glycan biosynthesis and metabolism

Extracellular polysaccharides or exopolysaccharides (EPS) are diverse macromolecules synthesized by microorganisms and secreted into the surrounding environment. Major parts of biofilms for bacterial communities are formed by exopolysaccharides, such as colonic acid, alginate, Psl polysaccharide, poly-N-acetyl-glucosamine and vibrio polysaccharide. Other examples of EPSs include amylovoran and stewartan in plant-pathogenic bacteria, as well as industrially used xanthan.
